Organism: Gossypium hirsutum
Source: MapMan bin assignment (PLAZA 5.0)

Genes assigned to this bin (2):
- Gohir.A04G095500
- Gohir.D04G135400

MapMan bin: Protein translocation > plasmodesmata intercellular trafficking > regulatory protein (SIEL)
Identifier: 23.6.1
Parent bin: Protein translocation > plasmodesmata intercellular trafficking
